Pyridoxal 5'-phosphate biosynthesis in Candida dubliniensis CD36

Class: Cofactor biosynthesis. Proteins placed by automatic annotation (unreviewed entries).

Member: pyridoxal 5'-phosphate synthase (glutamine hydrolyzing) (EC 4.3.3.6). Genes: Cd36_02410 (B9W742)
  aldehydo-D-ribose 5-phosphate + D-glyceraldehyde 3-phosphate + L-glutamine = pyridoxal 5'-phosphate + L-glutamate + phosphate + 3 H2O + H(+) [RHEA:31507]
